Leading strand synthesis

Organism: Zea mays ver5
Source: Plant Reactome R-ZMY-9675815

Inferred computationally, by protein orthology, from the curated rice pathway; names of forms and residue numbers follow that pathway's proteins.

Parent pathway: DNA strand Elongation

Steps in order:

Step 1. Binding of RFC
Equation: RNA primer:origin duplex:DNA primer + RFC heteropentamer => RFC heteropentamer:RNA primer:DNA primer:origin duplex
Compartment: nucleoplasm
Where:
  RNA primer:origin duplex:DNA primer = complex of DNA primer, RNA primer:origin duplex:DNA polymerase alpha:primase complex
  RNA primer:origin duplex:DNA polymerase alpha:primase complex = complex of RNA primer, origin of replication, DNA polymerase alpha:primase
  DNA polymerase alpha:primase = complex of Zm00001eb146610, Zm00001eb409930, Homologues of POLA3, Ghost homologue of POLA4
  Homologues of POLA3 = any of Zm00001eb407100, Zm00001eb421110
  RFC heteropentamer = complex of Zm00001eb114240, Zm00001eb408240, Zm00001eb256550, Zm00001eb428750, Homologues of RFC5
  Homologues of RFC5 = any of Zm00001eb213170, Zm00001eb060330
  RFC heteropentamer:RNA primer:DNA primer:origin duplex = complex of RFC heteropentamer, RNA primer:origin duplex:DNA primer
Follows, from another pathway: Synthesis of 20 nucelotide primer at origin (in DNA replication Initiation)
Leads to: step 2

Step 2. Formation of sliding clamp
Equation: RFC heteropentamer:RNA primer:DNA primer:origin duplex + PCNA homotrimer + ATP => ADP + RFC heteropentamer:RNA primer:DNA primer:origin duplex:PCNA homotrimer
Compartment: nucleoplasm
Where:
  PCNA homotrimer = complex of 3 Homologues of PCNA
  Homologues of PCNA = any of Zm00001eb258230, Zm00001eb192050
  RFC heteropentamer:RNA primer:DNA primer:origin duplex:PCNA homotrimer = complex of RFC heteropentamer, RNA primer:origin duplex:DNA primer, PCNA homotrimer
Leads to: step 3

Step 3. Dissociation of RFC after sliding clamp formation
Equation: RFC heteropentamer:RNA primer:DNA primer:origin duplex:PCNA homotrimer => RFC heteropentamer + RNA primer:DNA primer:origin duplex:PCNA homotrimer
Compartment: nucleoplasm
Where:
  RNA primer:DNA primer:origin duplex:PCNA homotrimer = complex of RNA primer:origin duplex:DNA primer, PCNA homotrimer
Leads to: step 4

Step 4. Formation of Processive complex
Equation: RNA primer:DNA primer:origin duplex:PCNA homotrimer + DNA polymerase delta tetramer => Processive complex
Compartment: nucleoplasm
Where:
  DNA polymerase delta tetramer = complex of Zm00001eb201340, Zm00001eb002170, Homologues of POLD3, Ghost homologue of POLD4
  Homologues of POLD3 = any of Zm00001eb338160, Zm00001eb120810
  Processive complex = complex of DNA polymerase delta tetramer, RNA primer:DNA primer:origin duplex:PCNA homotrimer
Leads on, in another pathway, to: Formation of Okazaki fragments (in Lagging strand synthesis)

Members (16): Zm00001eb002170, Zm00001eb060330, Zm00001eb114240, Zm00001eb120810, Zm00001eb146610, Zm00001eb192050, Zm00001eb201340, Zm00001eb213170, Zm00001eb256550, Zm00001eb258230, Zm00001eb338160, Zm00001eb407100, Zm00001eb408240, Zm00001eb409930, Zm00001eb421110, Zm00001eb428750